Phosphatidylethanolamine biosynthesis in Mixta tenebrionis

Class: Phospholipid metabolism. Proteins placed by automatic annotation (unreviewed entries).

Sub-pathway: phosphatidylethanolamine from CDP-diacylglycerol
Step 2 of 2: phosphatidylserine decarboxylase (EC 4.1.1.65). Genes: psd (FKM52_15855, A0A506V503)
  a 1,2-diacyl-sn-glycero-3-phospho-L-serine + H(+) = a 1,2-diacyl-sn-glycero-3-phosphoethanolamine + CO2 [RHEA:20828]
